Glycolysis in Aeromicrobium endophyticum

Class: Carbohydrate degradation. Proteins placed by automatic annotation (unreviewed entries).

Sub-pathway: D-glyceraldehyde 3-phosphate and glycerone phosphate from D-glucose
Step 2 of 4: glucose-6-phosphate isomerase (EC 5.3.1.9). Genes: pgi (DX116_13995, A0A371P6B1)
  alpha-D-glucose 6-phosphate = beta-D-fructose 6-phosphate [RHEA:11816]
Step 3 of 4: diphosphate--fructose-6-phosphate 1-phosphotransferase (EC 2.7.1.90). Genes: pfp (DX116_14885, A0A371P3A4)
  beta-D-fructose 6-phosphate + diphosphate = beta-D-fructose 1,6-bisphosphate + phosphate + H(+) [RHEA:13613]
Step 3 of 4: 6-phosphofructokinase (EC 2.7.1.11). Genes: DX116_06625 (A0A371PBD7)
  beta-D-fructose 6-phosphate + ATP = beta-D-fructose 1,6-bisphosphate + ADP + H(+) [RHEA:16109]
Step 4 of 4: fructose-bisphosphate aldolase (EC 4.1.2.13). Genes: DX116_07985 (A0A371PBY9)
  beta-D-fructose 1,6-bisphosphate = D-glyceraldehyde 3-phosphate + dihydroxyacetone phosphate [RHEA:14729]

Sub-pathway: D-glyceraldehyde 3-phosphate from glycerone phosphate
Step 1 of 1: triose-phosphate isomerase (EC 5.3.1.1). Genes: tpiA (DX116_14025, A0A371P3Y8)
  D-glyceraldehyde 3-phosphate = dihydroxyacetone phosphate [RHEA:18585]

Sub-pathway: pyruvate from D-glyceraldehyde 3-phosphate
Step 2 of 5: phosphoglycerate kinase (EC 2.7.2.3). Genes: pgk (DX116_14030, A0A371P2U4)
  (2R)-3-phosphoglycerate + ATP = (2R)-3-phospho-glyceroyl phosphate + ADP [RHEA:14801]
Step 3 of 5: phosphoglycerate mutase (2,3-diphosphoglycerate-dependent) (EC 5.4.2.11); phosphoglycerate mutase (2,3-diphosphoglycerate-independent) (EC 5.4.2.12). Genes: gpmA (DX116_09585, A0A371PCU0)
  (2R)-2-phosphoglycerate = (2R)-3-phosphoglycerate [RHEA:15901]
Step 4 of 5: phosphopyruvate hydratase (EC 4.2.1.11). Genes: eno (DX116_18065, A0A371P4U7)
  (2R)-2-phosphoglycerate = phosphoenolpyruvate + H2O [RHEA:10164]
Step 5 of 5: pyruvate kinase (EC 2.7.1.40). Genes: pyk (DX116_14515, A0A371P326)
  pyruvate + ATP = phosphoenolpyruvate + ADP + H(+) [RHEA:18157]
